RNA biosynthesis > transcriptional regulation > bZIP  transcription factor superfamily > transcription factor (HY5)
Schrenkiella parvula, MapMan bin assignment (PLAZA 5.0)

Identifier: 15.5.4.3
Parent bin: RNA biosynthesis > transcriptional regulation > bZIP  transcription factor superfamily

Genes assigned to this bin (4):
Sp4g04910, Sp6g32300, Sp2g22110, Sp3g15740
